Isopentenyl diphosphate biosynthesis via DXP pathway in Pseudoselenomonas ruminantium

Class: Isoprenoid biosynthesis. Proteins placed by automatic annotation (unreviewed entries).

Sub-pathway: isopentenyl diphosphate from 1-deoxy-D-xylulose 5-phosphate
Step 1 of 6: 1-deoxy-D-xylulose-5-phosphate reductoisomerase (EC 1.1.1.267). Genes: dxr (SAMN02910323_2267, A0A1K1PWC7)
  2-C-methyl-D-erythritol 4-phosphate + NADP(+) = 1-deoxy-D-xylulose 5-phosphate + NADPH + H(+) [RHEA:13717]
Step 2 of 6: 2-C-methyl-D-erythritol 4-phosphate cytidylyltransferase (EC 2.7.7.60). Genes: ispD (SAMN02910323_1933, A0A1K1PEY3)
  2-C-methyl-D-erythritol 4-phosphate + CTP + H(+) = 4-CDP-2-C-methyl-D-erythritol + diphosphate [RHEA:13429]
Step 3 of 6: 4-(cytidine 5'-diphospho)-2-C-methyl-D-erythritol kinase (EC 2.7.1.148). Genes: ispE (SAMN02910323_1968, A0A1K1PG64)
  4-CDP-2-C-methyl-D-erythritol + ATP = 4-CDP-2-C-methyl-D-erythritol 2-phosphate + ADP + H(+) [RHEA:18437]
Step 4 of 6: 2-C-methyl-D-erythritol 2,4-cyclodiphosphate synthase (EC 4.6.1.12). Genes: ispF (SAMN02910323_1932, A0A1K1PHJ8)
  4-CDP-2-C-methyl-D-erythritol 2-phosphate = 2-C-methyl-D-erythritol 2,4-cyclic diphosphate + CMP [RHEA:23864]
Step 5 of 6: (E)-4-hydroxy-3-methylbut-2-enyl-diphosphate synthase (flavodoxin) (EC 1.17.7.3). Genes: ispG (SAMN02910323_2265, A0A1K1PW96)
  (2E)-4-hydroxy-3-methylbut-2-enyl diphosphate + oxidized [flavodoxin] + H2O + 2 H(+) = 2-C-methyl-D-erythritol 2,4-cyclic diphosphate + reduced [flavodoxin] [RHEA:43604]
Step 6 of 6: 4-hydroxy-3-methylbut-2-enyl diphosphate reductase (EC 1.17.7.4). Genes: ispH (SAMN02910323_0956, A0A1K1MQZ6)
  dimethylallyl diphosphate + 2 oxidized [2Fe-2S]-[ferredoxin] + H2O = (2E)-4-hydroxy-3-methylbut-2-enyl diphosphate + 2 reduced [2Fe-2S]-[ferredoxin] + 2 H(+) [RHEA:24825]
  isopentenyl diphosphate + 2 oxidized [2Fe-2S]-[ferredoxin] + H2O = (2E)-4-hydroxy-3-methylbut-2-enyl diphosphate + 2 reduced [2Fe-2S]-[ferredoxin] + 2 H(+) [RHEA:24488]
